# Pyruvate metabolism - Elizabethkingia bruuniana
KEGG pathway egm00620
Organism: Elizabethkingia bruuniana (Prokaryotes > Bacteria > Bacteroidota > Elizabethkingia)
Derived from the reference map by orthology, which does not show that the pathway is active here.
Class: Metabolism > Carbohydrate metabolism

Pyruvate oxidation, pyruvate => acetyl-CoA (module M00307, complete in this genome)
(1) Pyruvate + Thiamin diphosphate => 2-(alpha-Hydroxyethyl)thiamine diphosphate. Pyruvate + Thiamin diphosphate <=> 2-(alpha-Hydroxyethyl)thiamine diphosphate + CO2 (R00014, EC 1.2.4.1). Catalysed by pyruvate dehydrogenase E1 component subunit alpha: AYC65_08255; pyruvate dehydrogenase E1 component subunit beta: AYC65_14960.
(2) 2-(alpha-Hydroxyethyl)thiamine diphosphate + Enzyme N6-(lipoyl)lysine <=> [Dihydrolipoyllysine-residue acetyltransferase] S-acetyldihydrolipoyllysine + Thiamin diphosphate (R03270, EC 1.2.4.1). Catalysed by pyruvate dehydrogenase E1 component subunit alpha: AYC65_08255; pyruvate dehydrogenase E1 component subunit beta: AYC65_14960.
(3) [Dihydrolipoyllysine-residue acetyltransferase] S-acetyldihydrolipoyllysine <=> Acetyl-CoA + Enzyme N6-(dihydrolipoyl)lysine. Acetyl-CoA + Enzyme N6-(dihydrolipoyl)lysine <=> CoA + [Dihydrolipoyllysine-residue acetyltransferase] S-acetyldihydrolipoyllysine (R02569, EC 2.3.1.12). Catalysed by pyruvate dehydrogenase E2 component (dihydrolipoyllysine-residue acetyltransferase): AYC65_08250.
- Alternative to steps 1-3: Pyruvate => Acetyl-CoA. Pyruvate + CoA + NAD+ <=> Acetyl-CoA + CO2 + NADH + H+ (R00209, EC 1.2.1.104). Catalysed by pyruvate dehydrogenase E1 component subunit alpha: AYC65_08255; pyruvate dehydrogenase E1 component subunit beta: AYC65_14960; dihydrolipoyl dehydrogenase: AYC65_05975, AYC65_05315; pyruvate dehydrogenase E2 component (dihydrolipoyllysine-residue acetyltransferase): AYC65_08250.
(4) Enzyme N6-(dihydrolipoyl)lysine <=> Enzyme N6-(lipoyl)lysine. Enzyme N6-(dihydrolipoyl)lysine + NAD+ <=> Enzyme N6-(lipoyl)lysine + NADH + H+ (R07618, EC 1.8.1.4). Catalysed by dihydrolipoyl dehydrogenase: AYC65_05975, AYC65_05315.

CAM (Crassulacean acid metabolism), dark (module M00168, complete in this genome)
(1) Phosphoenolpyruvate + CO2 => Oxaloacetate. Orthophosphate + Oxaloacetate <=> H2O + Phosphoenolpyruvate + CO2 (R00345, EC 4.1.1.31). Catalysed by phosphoenolpyruvate carboxylase: AYC65_08285.
(2) Oxaloacetate <=> (S)-Malate. (S)-Malate + NAD+ <=> Oxaloacetate + NADH + H+ (R00342, EC 1.1.1.37). Catalysed by malate dehydrogenase: AYC65_13600.

Further reactions
- (S)-Malate <=> Pyruvate + CO2. (S)-Malate + NADP+ <=> Pyruvate + CO2 + NADPH + H+ (R00216, EC 1.1.1.40). Catalysed by malate dehydrogenase (oxaloacetate-decarboxylating)(NADP+): AYC65_00135.
- Phosphoenolpyruvate => Pyruvate. ATP + Pyruvate <=> ADP + Phosphoenolpyruvate (R00200, EC 2.7.1.40). Catalysed by pyruvate kinase: AYC65_15540.
- Acetate <=> Acetyl adenylate. ATP + Acetate <=> Diphosphate + Acetyl adenylate (R00316, EC 6.2.1.1). Catalysed by acetyl-CoA synthetase: AYC65_07910.
- Acetyl adenylate <=> Acetyl-CoA. Acetyl adenylate + CoA <=> AMP + Acetyl-CoA (R00236, EC 6.2.1.1). Catalysed by acetyl-CoA synthetase: AYC65_07910.
- Acetyl-CoA => Acetoacetyl-CoA. 2 Acetyl-CoA <=> CoA + Acetoacetyl-CoA (R00238, EC 2.3.1.9). Catalysed by acetyl-CoA C-acetyltransferase: AYC65_06945, AYC65_12810, AYC65_12825.
- Acetyl-CoA => (S)-Malate. (S)-Malate + CoA <=> Acetyl-CoA + H2O + Glyoxylate (R00472, EC 2.3.3.9). Catalysed by malate synthase: AYC65_13915.
- Pyruvate => Acetate. Pyruvate + Ubiquinone + H2O <=> Acetate + Ubiquinol + CO2 (R03145, EC 1.2.5.1). Catalysed by pyruvate dehydrogenase (quinone): AYC65_05390.
- Acetyl-CoA => Malonyl-CoA. ATP + Acetyl-CoA + HCO3- <=> ADP + Orthophosphate + Malonyl-CoA (R00742, EC 6.4.1.2). Catalysed by acetyl-CoA carboxylase, biotin carboxylase subunit: AYC65_15865; acetyl-CoA carboxylase carboxyl transferase subunit alpha: AYC65_15915; acetyl-CoA carboxylase carboxyl transferase subunit beta: AYC65_18100; acetyl-CoA carboxylase biotin carboxyl carrier protein: AYC65_15860.
- Acetyl-CoA => alpha-Isopropylmalate. alpha-Isopropylmalate + CoA <=> Acetyl-CoA + 3-Methyl-2-oxobutanoic acid + H2O (R01213, EC 2.3.3.13). Catalysed by 2-isopropylmalate synthase: AYC65_05145.
- Oxaloacetate <=> Phosphoenolpyruvate. ATP + Oxaloacetate <=> ADP + Phosphoenolpyruvate + CO2 (R00341, EC 4.1.1.49). Catalysed by phosphoenolpyruvate carboxykinase (ATP): AYC65_19055.
- Phosphoenolpyruvate => Pyruvate. Nucleoside triphosphate + Pyruvate <=> NDP + Phosphoenolpyruvate (R02320, EC 2.7.1.40). Catalysed by pyruvate kinase: AYC65_15540.
- (S)-Malate <=> Fumarate. (S)-Malate <=> Fumarate + H2O (R01082, EC 4.2.1.2). Catalysed by fumarate hydratase, class I: AYC65_18355; fumarate hydratase, class II: fumC (AYC65_18340).
- (S)-Malate <=> Oxaloacetate. (S)-Malate + FAD <=> Oxaloacetate + FADH2 (R01257, EC 1.1.5.4). Catalysed by malate dehydrogenase (quinone): AYC65_11360.
- Ethanol <=> Acetaldehyde. Ethanol + NADP+ <=> Acetaldehyde + NADPH + H+ (R00746, EC 1.1.1.2). Catalysed by alcohol dehydrogenase (NADP+): AYC65_09675.
- Acetaldehyde <=> Acetate. Acetaldehyde + NADP+ + H2O <=> Acetate + NADPH + H+ (R00711, EC 1.2.1.-). Catalysed by aldehyde dehydrogenase: AYC65_01555.
- Ethanol <=> Acetaldehyde. Ethanol + NAD+ <=> Acetaldehyde + NADH + H+ (R00754, EC 1.1.1.1). Catalysed by alcohol dehydrogenase, propanol-preferring: AYC65_01560.
- (R)-S-Lactoylglutathione => (R)-Lactate. (R)-S-Lactoylglutathione + H2O <=> Glutathione + (R)-Lactate (R01736, EC 3.1.2.6). Catalysed by hydroxyacylglutathione hydrolase: AYC65_15210, AYC65_16895, AYC65_12595.
- (R)-S-Lactoylglutathione <=> Methylglyoxal. (R)-S-Lactoylglutathione <=> Glutathione + Methylglyoxal (R02530, EC 4.4.1.5). Catalysed by lactoylglutathione lyase: AYC65_06680, AYC65_09005.

Modules complete in this genome
- CAM (Crassulacean acid metabolism), dark (M00168)
- Pyruvate oxidation, pyruvate => acetyl-CoA (M00307)
